Pyrimidine synthesis in Prevotella bryantii B14
Subsystem of AGORA2 Prevotella bryantii B14, a genome-scale metabolic model of Prevotella bryantii B14, version 2.01. It holds 11 reactions and 15 genes.
Reactions are grouped by the subsystem they have in other AGORA2 strains.

1. Carbamoyl-Phosphate Synthase (Glutamine-Hydrolysing) (CBPS), EC 6.3.5.5
   2 ATP + L-glutamine + Water + Bicarbonate → 2 ADP + Carbamoyl phosphate + L-glutamate + 2 proton + hydrogenphosphate  (cytoplasm)
   Genes: 752555.5.1355_1.peg or 752555.5.1356_4.peg or 752555.5.856_1.peg
   Rhea 18636; KEGG R00575; MetaNetX MNXR96485

2. aspartate carbamoyltransferase (ASPCT), EC 2.1.3.2
   L-aspartate + Carbamoyl phosphate → N-Carbamoyl-L-aspartate + proton + hydrogenphosphate  (cytoplasm)
   Genes: 752555.5.1474_5.peg
   Rhea 20016; KEGG R01397; MetaNetX MNXR96080

3. Dihydroorotase (DHORTS), EC 3.5.2.3
   (S)-dihydroorotate + Water ⇌ N-Carbamoyl-L-aspartate + proton  (cytoplasm)
   Genes: 752555.5.736_6.peg
   Rhea 24299; KEGG R01993; MetaNetX MNXR97428

4. CTP Synthase (Glutamine) (CTPS2), EC 6.3.4.2
   ATP + L-glutamine + Water + UTP → ADP + CTP + L-glutamate + 2 proton + hydrogenphosphate  (cytoplasm)
   Genes: 752555.5.1529_19.peg
   Rhea 26429; KEGG R00573; MetaNetX MNXR96945

5. Orotidine-5-phosphate pyrophosphate phosphoribosyltransferase (OROTPT), EC 2.4.2.10
   Orotate + 5-Phospho-alpha-D-ribose 1-diphosphate → Orotidine 5-phosphate + Diphosphate  (cytoplasm)
   Genes: 752555.5.1704_13.peg
   MetaNetX MNXR69599

6. Orotidine-5-Phosphate Decarboxylase (OMPDC), EC 4.1.1.23
   proton + Orotidine 5-phosphate → Carbon dioxide + UMP  (cytoplasm)
   Genes: 752555.5.1485_14.peg
   Rhea 11599; KEGG R00965; MetaNetX MNXR102190

7. thymidine kinase GTPThymidine (TMDK2), EC 2.7.1.21
   GTP + Thymidine → dTMP + GDP + proton  (cytoplasm)

8. Uridine Kinase (ATP:Uridine) (URIK1), EC 2.7.1.213, 2.7.1.48
   ATP + Uridine → ADP + proton + UMP  (cytoplasm)
   Genes: g.3220.peg.1574 or g.3220.peg.2370
   KEGG R00964; MetaNetX MNXR105162

9. uridine kinase (GTP:Uridine) (URIK2), EC 2.7.1.48
   GTP + Uridine → GDP + proton + UMP  (cytoplasm)
   Genes: g.3220.peg.1574 or g.3220.peg.2370
   KEGG R00968; MetaNetX MNXR105163

10. uridine kinase (ITP:Uridine) (URIK3), EC 2.7.1.48
   ITP(3-) + Uridine → proton + IDP(3-) + UMP  (cytoplasm)
   Genes: g.3220.peg.1574 or g.3220.peg.2370
   KEGG R00970; MetaNetX MNXR105164

11. yUMP synthetase (YUMPS), EC 4.2.1.70
   alpha-D-Ribose 5-phosphate + uracil ⇌ Water + Pseudouridine 5-phosphate  (cytoplasm)
   Genes: (g.3220.peg.84 and g.3220.peg.949) or (g.3220.peg.1000 and g.3220.peg.2226 and g.3220.peg.526)
   MetaNetX MNXR70083

Genes: 752555.5.1474_5.peg, 752555.5.1355_1.peg, 752555.5.1356_4.peg, 752555.5.856_1.peg, 752555.5.1529_19.peg, 752555.5.736_6.peg, 752555.5.1485_14.peg, 752555.5.1704_13.peg, g.3220.peg.1574, g.3220.peg.2370, g.3220.peg.84, g.3220.peg.949, g.3220.peg.1000, g.3220.peg.2226, g.3220.peg.526